Organism: Chitinibacter bivalviorum. Proteins placed by automatic annotation (unreviewed entries).

Sub-pathway: N(2)-acetyl-L-ornithine from L-glutamate
Step 1 of 4: amino-acid N-acetyltransferase (EC 2.3.1.1). Genes: argA (HQ393_11415, A0A7H9BJF4)
  L-glutamate + acetyl-CoA = N-acetyl-L-glutamate + CoA + H(+) [RHEA:24292]
Step 1 of 4: amino-acid N-acetyltransferase (EC 2.3.1.1); glutamate N-acetyltransferase (EC 2.3.1.35). Genes: argJ (HQ393_09420, A0A7H9BIZ2)
  L-glutamate + acetyl-CoA = N-acetyl-L-glutamate + CoA + H(+) [RHEA:24292]
  N(2)-acetyl-L-ornithine + L-glutamate = N-acetyl-L-glutamate + L-ornithine [RHEA:15349]
Step 2 of 4: acetylglutamate kinase (EC 2.7.2.8). Genes: argB (HQ393_15490, A0A7H9BLH7)
  N-acetyl-L-glutamate + ATP = N-acetyl-L-glutamyl 5-phosphate + ADP [RHEA:14629]
Step 3 of 4: N-acetyl-gamma-glutamyl-phosphate reductase (EC 1.2.1.38). Genes: argC (HQ393_01210, A0A7H9BEC2)
  N-acetyl-L-glutamate 5-semialdehyde + phosphate + NADP(+) = N-acetyl-L-glutamyl 5-phosphate + NADPH + H(+) [RHEA:21588]
Step 4 of 4: acetylornithine transaminase (EC 2.6.1.11). Genes: argD (HQ393_02605, A0A7H9BG90)
  N(2)-acetyl-L-ornithine + 2-oxoglutarate = N-acetyl-L-glutamate 5-semialdehyde + L-glutamate [RHEA:18049]

Sub-pathway: carbamoyl phosphate from bicarbonate
Step 1 of 1: carbamoyl-phosphate synthase (glutamine-hydrolyzing) (EC 6.3.5.5). Genes: carA (HQ393_08990, A0A7H9BI24)
  hydrogencarbonate + L-glutamine + 2 ATP + H2O = carbamoyl phosphate + L-glutamate + 2 ADP + phosphate + 2 H(+) [RHEA:18633]
  L-glutamine + H2O = L-glutamate + NH4(+) [RHEA:15889]
Step 1 of 1: carbamoyl-phosphate synthase (glutamine-hydrolyzing) (EC 6.3.5.5); carbamoyl-phosphate synthase (ammonia) (EC 6.3.4.16). Genes: carB (HQ393_08985, A0A7H9BIR6)
  hydrogencarbonate + L-glutamine + 2 ATP + H2O = carbamoyl phosphate + L-glutamate + 2 ADP + phosphate + 2 H(+) [RHEA:18633]
  hydrogencarbonate + NH4(+) + 2 ATP = carbamoyl phosphate + 2 ADP + phosphate + 2 H(+) [RHEA:18029]

Sub-pathway: L-arginine from L-ornithine and carbamoyl phosphate
Step 1 of 3: ornithine carbamoyltransferase (EC 2.1.3.3). Genes: argF (HQ393_07535, A0A7H9BIQ3)
  carbamoyl phosphate + L-ornithine = L-citrulline + phosphate + H(+) [RHEA:19513]
Step 2 of 3: argininosuccinate synthase (EC 6.3.4.5). Genes: argG (HQ393_07545, A0A7H9BHB2)
  L-citrulline + L-aspartate + ATP = 2-(N(omega)-L-arginino)succinate + AMP + diphosphate + H(+) [RHEA:10932]
Step 3 of 3: argininosuccinate lyase (EC 4.3.2.1). Genes: argH (HQ393_12115, A0A7H9BKL9)
  2-(N(omega)-L-arginino)succinate = fumarate + L-arginine [RHEA:24020]

Pathway: L-arginine biosynthesis (amino-acid biosynthesis) in Chitinibacter bivalviorum.
